Dpy30
Organism: Mus musculus (translated from human by orthology)
Identifier: Q99LT0
Protein name: Protein dpy-30 homolog

Regulation collected from pathway and interaction resources:
1. Hif1a (Hypoxia-inducible factor 1-alpha) regulates transcription of Dpy30 [HTRIdb; PMID 19828020]
2. Myc (Myc proto-oncogene protein) induces transcription of Dpy30 [DoRothEA-A, HTRI, HTRIdb, TFactS, DoRothEA confidence A; PMID 12747840]
3. Binding partners, no direction known: Arfgef1 [BioGRID, HINT; PMID 20668708, 35271311]; Ash2l [BioGRID, DIP, HINT, HPRD, HuRI, IntAct, Lit-BM-17, SPIKE; PMID 22231628, 35563756, 36065180, 23995757, 25456412, 17500065, 19556245, 33961781, 36095189, 16189514, 21516116, 23414517, 25416956, 31515488, 32296183]; Bacc1 [DIP, HINT, IntAct; PMID 23995757, 25456412]; Dpy30 [HINT, HPRD, HuRI, InnateDB, IntAct, Lit-BM-17; PMID 19481096, 19556245, 25456412, 25542209, 30270175, 36095189, 16189514, 25416956, 32296183]; Dydc1 [HPRD, HuRI, IntAct, SPIKE; PMID 16189514, 32296183]; Gtf2i [HuRI, IntAct; PMID 24722188, 32296183]; Prpf3 [HPRD, SPIKE; PMID 16189514]; Psmd14 [HuRI, IntAct; PMID 25416956, 32296183]